EMBL GEMs Mucilaginibacter lappiensis ATCC BAA 1855: Murein Recycling
Organism: Mucilaginibacter lappiensis ATCC BAA 1855
24 reactions and 15 genes.
The model file names no subsystems; reactions are grouped by the subsystem or pathway that their identifiers have in BiGG, VMH, KEGG or MetaCyc, so a group may be only a fragment of its pathway.

1. D-alanine-D-alanine dipeptidase, EC 3.4.13.22
   D-Alanyl-D-alanine + H2O => 2 D-Alanine  (cytosol)
   Genes: WP_076371355.1

2. Murein D,D-endopeptidase (murein5px4p) (periplasm)
   H2O + Two disacharide linked murein units, pentapeptide crosslinked tetrapeptide (A2pm->D-ala) (middle of chain) => Two linked disacharide pentapeptide and tetrapeptide murein units (uncrosslinked, middle of chain)  (periplasm)
   Genes: WP_076377839.1

3. Murein D,D-endopeptidase (murein4px4px4p) (periplasm)
   H2O + Three disacharide linked murein units (tetrapeptide crosslinked tetrapeptide (A2pm->D-ala) & tetrapeptide corsslinked tetrapeptide (A2pm->D-ala)) (middle of chain) => Three disacharide linked murein units (tetrapeptide crosslinked tetrapeptide (A2pm->D-ala), one uncrosslinked tetrapaptide) (middle of chain)  (periplasm)
   Genes: WP_076377839.1

4. Murein lytic transglycosylase (murein4px4p4p) (periplasm)
   Three disacharide linked murein units (tetrapeptide crosslinked tetrapeptide (A2pm->D-ala), one uncrosslinked tetrapaptide) (middle of chain) => N-Acetyl-D-glucosamine(anhydrous)N-Acetylmuramyl-tetrapeptide + Two disacharide linked murein units, tetrapeptide corsslinked tetrapeptide (A2pm->D-ala) (middle of chain)  (periplasm)
   Genes: WP_076375693.1

5. GlcNAc-anhMurNAc tetrapeptide transport in via proton symport (periplasm)
   N-Acetyl-D-glucosamine(anhydrous)N-Acetylmuramyl-tetrapeptide [periplasm] + H+ [periplasm] => N-Acetyl-D-glucosamine(anhydrous)N-Acetylmuramyl-tetrapeptide [cytosol] + H+ [cytosol]

6. N-Acetyl-D-glucosamine(anhydrous)N-Acetylmuramyl-tetrapeptide amidase
   N-Acetyl-D-glucosamine(anhydrous)N-Acetylmuramyl-tetrapeptide + H2O => L-alanine-D-glutamate-meso-2,6-diaminoheptanedioate-D-alanine + N-Acetyl-D-glucosamine(anhydrous)N-Acetylmuramic acid  (cytosol)
   Genes: WP_076376680.1 or WP_084192117.1

7. Tetrapeptide L,D-carboxypeptidase
   L-alanine-D-glutamate-meso-2,6-diaminoheptanedioate-D-alanine + H2O => L-alanine-D-glutamate-meso-2,6-diaminoheptanedioate + D-Alanine  (cytosol)
   Genes: WP_076376566.1

8. UDP-N-acetylmuramate:L-alanyl-gamma-D-glutamyl-meso-diaminopimelate ligase
   L-alanine-D-glutamate-meso-2,6-diaminoheptanedioate + ATP + UDP-N-acetylmuramate => ADP + H+ + Phosphate + UDP-N-acetylmuramoyl-L-alanyl-D-gamma-glutamyl-meso-2,6-diaminopimelate  (cytosol)

9. N-Acetyl-D-glucosamine(anhydrous)N-Acetylmuramyl beta -1,4-N-acetylglucosaminidase
   N-Acetyl-D-glucosamine(anhydrous)N-Acetylmuramic acid + H2O => N-Acetyl-D-glucosamine + 1,6-anhydrous-N-Acetylmuramate  (cytosol)

10. N-acetylglucosamine kinase, EC 2.7.1.59
   N-Acetyl-D-glucosamine + ATP => N-Acetyl-D-glucosamine 6-phosphate + ADP + H+  (cytosol)

11. 1,6-anhydrous-N-Acetylmuramate kinase
   1,6-anhydrous-N-Acetylmuramate + ATP + H2O => N-acetylmuramate 6-phosphate + ADP + H+  (cytosol)
   Genes: WP_076376380.1

12. N-Acetyl-D-glucosamine(anhydrous)N-Acetylmuramyl-tetrapeptide L,D-carboxypeptidase
   N-Acetyl-D-glucosamine(anhydrous)N-Acetylmuramyl-tetrapeptide + H2O => D-Alanine + N-Acetyl-D-glucosamine(anhydrous)N-Acetylmuramyl-tripeptide  (cytosol)
   Genes: WP_076376566.1

13. N-Acetyl-D-glucosamine(anhydrous)N-Acetylmuramyl-tripeptide amidase
   N-Acetyl-D-glucosamine(anhydrous)N-Acetylmuramyl-tripeptide + H2O => L-alanine-D-glutamate-meso-2,6-diaminoheptanedioate + N-Acetyl-D-glucosamine(anhydrous)N-Acetylmuramic acid  (cytosol)
   Genes: WP_076376680.1 or WP_084192117.1

14. N-Acetyl-D-glucosamine(anhydrous)N-Acetylmuramyl-tetrapeptide beta -1,4-N-acetylglucosaminidase
   N-Acetyl-D-glucosamine(anhydrous)N-Acetylmuramyl-tetrapeptide + H2O => N-Acetyl-D-glucosamine + 1,6-anhydrous-N-Acetylmuramyl-tetrapeptide  (cytosol)

15. Anhydrous-N-Acetylmuramyl-tetrapeptide amidase
   1,6-anhydrous-N-Acetylmuramyl-tetrapeptide + H2O => L-alanine-D-glutamate-meso-2,6-diaminoheptanedioate-D-alanine + 1,6-anhydrous-N-Acetylmuramate  (cytosol)
   Genes: WP_076376680.1 or WP_084192117.1

16. Anhydrous-N-Acetylmuramyl-tetrapeptide L,D-carboxypeptidase
   1,6-anhydrous-N-Acetylmuramyl-tetrapeptide + H2O => D-Alanine + 1,6-anhydrous-N-Acetylmuramyl-tripeptide  (cytosol)
   Genes: WP_076376566.1

17. Anhydrous-N-Acetylmuramyl-tripeptide amidase
   1,6-anhydrous-N-Acetylmuramyl-tripeptide + H2O => L-alanine-D-glutamate-meso-2,6-diaminoheptanedioate + 1,6-anhydrous-N-Acetylmuramate  (cytosol)
   Genes: WP_076376680.1 or WP_084192117.1

18. Murein D,D-endopeptidase (murein4px4p) (periplasm)
   H2O + Two disacharide linked murein units, tetrapeptide corsslinked tetrapeptide (A2pm->D-ala) (middle of chain) => Two linked disacharide tetrapeptide murein units (uncrosslinked, middle of chain)  (periplasm)
   Genes: WP_076377839.1

19. Murein lytic transglycosylase (murein4p4p) (periplasm)
   Two linked disacharide tetrapeptide murein units (uncrosslinked, middle of chain) => 2 N-Acetyl-D-glucosamine(anhydrous)N-Acetylmuramyl-tetrapeptide  (periplasm)
   Genes: WP_076375693.1

20. Murein L,D-endopeptidase (murein3px3p) (periplasm)
   H2O + Two disacharide linked murein units, tripeptide crosslinked tripeptide (A2pm->A2pm) (middle of chain) => Two linked disacharide tripeptide murein units (uncrosslinked, middle of chain)  (periplasm)
   Genes: WP_076369575.1 or WP_076370547.1 or WP_076370549.1 or WP_076371088.1 or WP_076371765.1 or WP_076374173.1 or WP_076375031.1 or WP_076378532.1

21. Murein lytic transglycosylase (murein3p3p) (periplasm)
   Two linked disacharide tripeptide murein units (uncrosslinked, middle of chain) => 2 N-Acetyl-D-glucosamine(anhydrous)N-Acetylmuramyl-tripeptide  (periplasm)
   Genes: WP_076375693.1

22. GlcNAc-anhMurNAc tripeptide transport in via proton symport (periplasm)
   N-Acetyl-D-glucosamine(anhydrous)N-Acetylmuramyl-tripeptide [periplasm] + H+ [periplasm] => N-Acetyl-D-glucosamine(anhydrous)N-Acetylmuramyl-tripeptide [cytosol] + H+ [cytosol]

23. Murein L,D-endopeptidase (murein5px3p) (periplasm)
   H2O + Two disacharide linked murein units, pentapeptide corsslinked tripeptide (A2pm->A2pm) (middle of chain) => Two linked disacharide pentapeptide and tripeptide murein units (uncrosslinked, middle of chain)  (periplasm)
   Genes: WP_076369575.1 or WP_076370547.1 or WP_076370549.1 or WP_076371088.1 or WP_076371765.1 or WP_076374173.1 or WP_076375031.1 or WP_076378532.1

24. Murein lytic transglycosylase (murein4p3p) (periplasm)
   Two linked disacharide tetrapeptide and tripeptide murein units (uncrosslinked, middle of chain) => N-Acetyl-D-glucosamine(anhydrous)N-Acetylmuramyl-tripeptide + N-Acetyl-D-glucosamine(anhydrous)N-Acetylmuramyl-tetrapeptide  (periplasm)
   Genes: WP_076375693.1

Genes: WP_076376566.1, WP_076376680.1, WP_084192117.1, WP_076371355.1, WP_076376380.1, WP_076377839.1, WP_076369575.1, WP_076370547.1, WP_076370549.1, WP_076371088.1, WP_076371765.1, WP_076374173.1, WP_076375031.1, WP_076378532.1, WP_076375693.1